choline degradation I in Corynebacterium pseudopelargi
Subsystem of Corynebacterium-Pseudopelargi (paromita98/RECONSTRUCTION-OF-GENOME-SCALE-METABOLIC-MODEL), a genome-scale metabolic model of Corynebacterium pseudopelargi. It holds 4 reactions and 6 genes.

1. Choline:(PQQ) 1-oxidoreductase (rxn11935_c0), EC 1.1.99.1
   Choline + Pyrroloquinoline-quinone -> Betaine aldehyde + PQQH2  (cytosol)
   Genes: NZ_CP033898_1_152448_154079

2. p-cumic alcohol:NAD+ oxidoreductase (rxn01867_c0), EC 1.2.1.8
   H2O + Betaine aldehyde + NAD -> 2 H+ + NADH + BET  (cytosol)
   Genes: NZ_CP033898_1_149884_148424 or NZ_CP033898_1_152448_154079 or NZ_CP033898_1_1668525_1667101 or NZ_CP033898_1_1733825_1732392 or NZ_CP033898_1_1740723_1742165 or NZ_CP033898_1_743765_742236

3. p-Cumic alcohol:NADP+ oxidoreductase (rxn01868_c0), EC 1.2.1.8
   H2O + Betaine aldehyde + NADP <-> 2 H+ + NADPH + BET  (cytosol)
   Genes: NZ_CP033898_1_149884_148424 or NZ_CP033898_1_152448_154079 or NZ_CP033898_1_1668525_1667101 or NZ_CP033898_1_1733825_1732392 or NZ_CP033898_1_1740723_1742165 or NZ_CP033898_1_743765_742236

4. Choline 1-oxidoreductase (rxn11931_c0), EC 1.1.99.1
   H2O + Betaine aldehyde + Pyrroloquinoline-quinone -> H+ + BET + PQQH2  (cytosol)
   Genes: NZ_CP033898_1_152448_154079

Genes: NZ_CP033898_1_149884_148424, NZ_CP033898_1_152448_154079, NZ_CP033898_1_1668525_1667101, NZ_CP033898_1_1733825_1732392, NZ_CP033898_1_1740723_1742165, NZ_CP033898_1_743765_742236